EMBL GEMs Fictibacillus macauensis ZFHKF 1: genome-scale metabolic model of Fictibacillus macauensis ZFHKF 1
Built automatically with CarveMe from the RefSeq genome (Machado et al. 2018, PMID 30192979).

The model has 1546 reactions, 1122 metabolites and 772 genes. Metabolites by compartment: cytosol 775, extracellular space 187, periplasm 160.
The model file names no subsystems; reactions are grouped by the subsystem or pathway that their identifiers have in BiGG, VMH, KEGG or MetaCyc, so a group may be only a fragment of its pathway.

Subsystems (reactions, genes):
- Exchange and demand reactions: 191, 0
- Cell Envelope Biosynthesis: 117, 48
- Transport, Inner Membrane: 108, 41
- Transport: 106, 109
- Cofactor and Prosthetic Group Biosynthesis: 104, 100
- Glycerophospholipid metabolism: 90, 14
- Nucleotide Salvage Pathway: 85, 46
- Alternate Carbon Metabolism: 80, 64
- Transport, Outer Membrane Porin: 74, 1
- Transport, extracellular: 45, 33
- Membrane Lipid Metabolism: 42, 17
- Inorganic Ion Transport and Metabolism: 23, 6
- Reactions with no subsystem: 20, 19
- Amino acids and related molecules: 19, 17
- Tyrosine, Tryptophan, and Phenylalanine Metabolism: 19, 20
- Glycolysis / Gluconeogenesis: 18, 24
- Purine and Pyrimidine Biosynthesis: 17, 18
- Valine, leucine, and isoleucine metabolism: 16, 14
- Murein Recycling: 15, 6
- Arginine and proline metabolism: 15, 19
- Methionine Metabolism: 15, 11
- Transport, Outer Membrane: 14, 1
- Nucleotides and nucleic acids: 13, 8
- Cysteine Metabolism: 12, 13
- Carbohydrates and related molecules: 12, 10
- Threonine and Lysine Metabolism: 12, 13
- Glycine and Serine Metabolism: 11, 13
- Pyruvate metabolism: 10, 7
- Histidine metabolism: 10, 10
- Citric Acid Cycle: 9, 16
- Oxidative Phosphorylation: 9, 8
- Membrane Metabolism: 9, 0
- Pentose phosphate pathway: 9, 9
- Folate Metabolism: 7, 9
- Alanine and Aspartate Metabolism: 7, 10
- Valine, leucine and isoleucine degradation: 7, 9
- Murein Biosynthesis: 7, 5
- 4 hydroxyphenylacetate catabolism: 6, 4
- Lipids: 6, 7
- Fatty Acid Metabolism: 6, 1
- Anaplerotic Reactions: 6, 7
- Aromatic Compounds Degradation, B Ketoadipate pathway: 5, 2
- Coenzymes and prosthetic groups: 5, 4
- Amino Acid Metabolism: 5, 3
- Purine metabolism: 5, 5
- Vitamins and Cofactor Biosynthesis: 5, 5
- Nucleotide Metabolism: 4, 4
- Glycine, serine and threonine metabolism: 4, 3
- Membrane bioenergetics: 4, 9
- Pyrimidine metabolism: 4, 3
- Energy Metabolism: 4, 1
- Glutamate metabolism: 4, 5
- NAD Metabolism: 4, 4
- Nitrogen metabolism: 4, 1
- Fatty Acid Degradation: 3, 8
- Glycerolipid metabolism: 3, 6
- Butanoate metabolism: 3, 4
- Pyrimidine catabolism: 3, 2
- Fatty acid activation: 3, 3
- Phosphate and sulfur: 3, 1
- Galactose metabolism: 3, 2
- Glyoxylate and dicarboxylate metabolism: 3, 3
- Methylglyoxal Metabolism: 3, 6
- Glycine, serine, alanine, and threonine metabolism: 3, 1
- Central Metabolism: 3, 7
- Propanoate metabolism: 2, 3
- Tryptophan metabolism: 2, 3
- Aromatic Compound degradation: 2, 1
- Aromatic Compounds Degradation, Toluene Pathway: 2, 2
- Other Amino Acid Metabolism: 2, 3
- Folate biosynthesis: 2, 2
- Riboflavin metabolism: 2, 2
- Fatty acid synthesis: 2, 0
- Putative Transporters: 2, 2
- Tyrosine metabolism: 2, 3
- Biomass and maintenance functions: 2, 4
- TCA cycle: 2, 5
- Glycogen and sucrose metabolism: 2, 1
- Benzoate degradation: 1, 2
- Vitamins & Cofactor Biosynthesis: 1, 1
- Alternate Carbon, Butanediol Metabolism: 1, 3
- Purine metabolism (De novo): 1, 2
- Stickland Reaction: 1, 1
- Redox Metabolism: 1, 2
- Phenylalanine, tyrosine and tryptophan biosynthesis: 1, 0
- Other function: 1, 1
- Fructose and mannose metabolism: 1, 2
- Methane metabolism: 1, 3
- Respiratory chain: 1, 0
- One carbon pool by folate: 1, 2
- Glyoxylate Metabolism: 1, 0
- Starch and sucrose metabolism: 1, 1
- Inositol phosphate metabolism: 1, 0
- 1 2 Propanediol Catabolism: 1, 1
- Inositol Metabolism: 1, 1
- Nicotinate and nicotinamide metabolism: 1, 1
- Photorespiration/Glyoxylate Degredation: 1, 1
- Starch metabolism: 1, 1
- Raffinose Metabolism: 1, 1
- Pentose and glucuronate interconversions: 1, 1
- PEP-dependent transporter: 1, 0
- Oxidoreduction of electron transfer metabolites: 1, 1
- Lipopolysaccharide biosynthesis: 1, 1
- Cofactor and Prosthetic Group Metabolism: 1, 4
- ATP-driven transport: 1, 5
- Thiamine metabolism: 1, 1
- Aminosugar metabolism: 1, 1

Biomass reaction Biomass reaction: 0.000215957 10-Formyltetrahydrofolate + 0.497466 L-Alanine + 0.000215957 S-Adenosyl-L-methionine + 0.286451 L-Arginine + 0.233442 L-Asparagine + 0.233442 L-Aspartate + 52.4155 ATP + 0.00504062 Calcium + 0.00504062 Chloride + 0.000557809 Coenzyme A + 9.68419e-05 Co2+ + 0.129292 CTP + 0.000686609 Cu2+ + 0.0886878 L-Cysteine + 0.0253397 DATP + 0.0261638 DCTP + 0.0261638 DGTP + 0.0253397 DTTP + 0.000215957 Flavin adenine dinucleotide oxidized + 0.00650293 Fe2+ + 0.00756142 Fe3+ + 0.254849 L-Glutamine + 0.254849 L-Glutamate + 0.59329 Glycine + 0.208303 GTP + 47.0666 H2O + 0.0917461 L-Histidine + 0.281354 L-Isoleucine + 0.189029 Potassium + 0.436303 L-Leucine + 0.332324 L-Lysine + 0.148832 L-Methionine + 0.00840103 Magnesium + 0.000215957 5,10-Methylenetetrahydrofolate + 0.000669178 Mn2+ + 9.68419e-05 Menaquinol 8 + 0.00177318 Nicotinamide adenine dinucleotide + 0.000432883 Nicotinamide adenine dinucleotide phosphate + 0.179414 L-Phenylalanine + 0.214074 L-Proline + 0.000215957 Pyridoxal 5'-phosphate + 0.000215957 Riboflavin + 0.208977 L-Serine + 0.004201 Sulfate + 0.000215957 5,6,7,8-Tetrahydrofolate + 0.000215957 Thiamine diphosphate + 0.245675 L-Threonine + 0.0550478 L-Tryptophan + 0.133541 L-Tyrosine + 0.0968419 Undecaprenyl-diphospho-N-acetylmuramoyl-(N-acetylglucosamine)-L-ala-D-glu-meso-2,6-diaminopimeloyl-D-ala-D-ala + 0.139553 UTP + 0.409798 L-Valine + 0.000330231 Zinc => 52.2462 ADP + 52.2462 H+ + 52.242 Phosphate + 0.749462 Diphosphate